Pathway: Degradation of flavonoids - Rhodothermus marinus DSM 4252
KEGG pathway rmr00946
Organism: Rhodothermus marinus DSM 4252 (Prokaryotes > Bacteria > Rhodothermota > Rhodothermus)
Derived from the reference map by orthology, which does not show that the pathway is active here.
Class: Metabolism > Biosynthesis of other secondary metabolites

Reactions
- Daidzin => Daidzein. Daidzin + H2O <=> Daidzein + beta-D-Glucose (R13051, EC 3.2.1.21). Catalysed by beta-glucosidase: Rmar_1080, Rmar_1081, Rmar_2069, Rmar_0536, Rmar_2616.
- Genistin => Genistein. Genistin + H2O <=> Genistein + beta-D-Glucose (R13052, EC 3.2.1.21). Catalysed by beta-glucosidase: Rmar_1080, Rmar_1081, Rmar_2069, Rmar_0536, Rmar_2616.
- Rutin => Isoquercitrin. Rutin + H2O <=> Isoquercitrin + beta-L-Rhamnose (R13063, EC 3.2.1.40). Catalysed by alpha-L-rhamnosidase: Rmar_0689.
- Isoquercitrin => Quercetin. Isoquercitrin + H2O <=> Quercetin + beta-D-Glucose (R13065, EC 3.2.1.21). Catalysed by beta-glucosidase: Rmar_1080, Rmar_1081, Rmar_2069, Rmar_0536, Rmar_2616.
- Naringin => Naringenin 7-O-beta-D-glucoside. Naringin + H2O <=> Naringenin 7-O-beta-D-glucoside + beta-L-Rhamnose (R13064, EC 3.2.1.40). Catalysed by alpha-L-rhamnosidase: Rmar_0689.
- Naringenin 7-O-beta-D-glucoside => Naringenin. Naringenin 7-O-beta-D-glucoside + H2O <=> Naringenin + beta-D-Glucose (R13081, EC 3.2.1.21). Catalysed by beta-glucosidase: Rmar_1080, Rmar_1081, Rmar_2069, Rmar_0536, Rmar_2616.
